# Solute transport > channels > CorA family > metal cation transporter (MRS/MGT)

Organism: Saccharum spontaneum
Source: MapMan bin assignment (PLAZA 5.0)

Genes assigned to this bin (39):
- Sspon.01G0002190-1A
- Sspon.01G0002190-2B
- Sspon.01G0002190-3C
- Sspon.01G0002190-4D
- Sspon.01G0013850-1A
- Sspon.01G0013850-1P
- Sspon.01G0013850-2B
- Sspon.01G0013850-3C
- Sspon.01G0013850-4D
- Sspon.01G0028130-1A
- Sspon.01G0028130-1P
- Sspon.01G0028130-2B
- Sspon.01G0028130-3C
- Sspon.01G0042400-1B
- Sspon.01G0056330-1C
- Sspon.01G0056440-1C
- Sspon.01G0056440-2D
- Sspon.01G0061470-1D
- Sspon.03G0000720-1A
- Sspon.03G0000720-2B
- Sspon.03G0044420-1C
- Sspon.03G0045080-1D
- Sspon.03G0046430-1D
- Sspon.05G0003720-1A
- Sspon.05G0003720-2B
- Sspon.05G0003720-3C
- Sspon.05G0003720-4D
- Sspon.05G0011340-1A
- Sspon.05G0011340-2B
- Sspon.05G0011340-3D
- Sspon.06G0003380-1A
- Sspon.06G0003380-2C
- Sspon.06G0020260-1B
- Sspon.06G0028620-1C
- Sspon.08G0004770-1A
- Sspon.08G0004770-1P
- Sspon.08G0004770-1T
- Sspon.08G0004770-2C
- Sspon.08G0004770-3D

Identifier: 24.3.3.1
Parent bin: Solute transport > channels > CorA family
